Organism: Tripterygium wilfordii
Source: MapMan bin assignment (PLAZA 5.0)

Genes assigned to this bin (4):
TWI36G0836, TWI12G0124, TWI56G0124, TWI77G0720

MapMan bin: Protein biosynthesis > ribosome biogenesis > large ribosomal subunit (LSU) > LSU proteome > component RPL30
Identifier: 17.1.2.1.31
Parent bin: Protein biosynthesis > ribosome biogenesis > large ribosomal subunit (LSU) > LSU proteome
